Organism: Anoxybacillus tengchongensis. Proteins placed by automatic annotation (unreviewed entries).

Sub-pathway: glycine from L-serine
Step 1 of 1: glycine hydroxymethyltransferase (EC 2.1.2.1). Genes: glyA (HNQ82_000957, A0A7W9YR46)
  (6R)-5,10-methylene-5,6,7,8-tetrahydrofolate + glycine + H2O = (6S)-5,6,7,8-tetrahydrofolate + L-serine [RHEA:15481]

Pathway: glycine biosynthesis (amino-acid biosynthesis) in Anoxybacillus tengchongensis.
